Ribosome biogenesis in eukaryotes - Ceratitis capitata (Mediterranean fruit fly)
KEGG pathway ccat03008
Organism: Ceratitis capitata (Mediterranean fruit fly) (Eukaryotes > Animals > Insects > Diptera)
Genes are placed on KEGG's reference pathway by orthology. The organism may not use every step.
Only part of this genome's gene assignments is listed here.
Class: Genetic Information Processing > Translation

Ribosomes are the cellular factories responsible for making proteins. In eukaryotes, ribosome biogenesis involves the production and correct assembly of four rRNAs and about 80 ribosomal proteins. It requires hundreds of factors not present in the mature particle. In the absence of these proteins, ribosome biogenesis is stalled and cell growth is terminated even under optimal growth conditions. The primary pre-rRNA transcript is assembled into the 90S pre-ribosome, which contains both 40S and 60S assembly factors. Within this complex, the pre-rRNA is cleaved. pre-60S ribosomes are subjected to several sequential processing steps in the nucleoplasm involving numerous assembly intermediates before it is exported to the cytoplasm and matured into the 60S ribosomal subunit. The pre-40S ribosome is matured to the small ribosomal subunit in the cytoplasm by cleavage.

Genes:
  Pop1 (101452643): ribonucleases P\/MRP protein subunit POP1 [K01164; EC 3.1.26.5]
  CkIIalpha (101452420): casein kinase II subunit alpha-like [K03097; EC 2.7.11.1]
  CkIIbeta (101455648): casein kinase II subunit beta-like [K03115]
  eIF6 (101455080): translation initiation factor 6 [K03264]
  Pop5 (101462791): ribonuclease P\/MRP protein subunit POP5 [K03537; EC 3.1.26.5]
  Pop4 (101455663): ribonuclease P protein subunit p29 [K03538; EC 3.1.26.5]
  Rpp30 (101451841): ribonuclease P protein subunit p30 [K03539; EC 3.1.26.5]
  drosha (101460100): ribonuclease 3 [K03685; EC 3.1.26.3]
  Non1 (101454424): nucleolar GTP-binding protein [K06943]
  RIOK1 (101453244): serine\/threonine-protein kinase RIO1 [K07178; EC 2.7.11.1]
  RIOK2 (101457167): serine\/threonine-protein kinase rio2 [K07179; EC 2.7.11.1]
  Nmd3 (101453821): 60S ribosomal export protein NMD3 [K07562]
  Ran (101451054): GTP-binding nuclear protein Ran [K07936]
  Rtc1 (101452589): RNA 3'-terminal phosphate cyclase-like protein [K11108]
  NHP2 (101456263): H/ACA ribonucleoprotein complex subunit 2 [K11129]
  Nop10 (101458363): H/ACA ribonucleoprotein complex subunit 3 [K11130]
  Nop60B (101457688): H/ACA ribonucleoprotein complex subunit 4 [K11131; EC 5.4.99.-]
  101450883: RNA-binding protein NOB1 [K11883]
  pcm (101451936): 5'-3' exoribonuclease 1 [K12618; EC 3.1.13.-]
  Rat1 (101461661): 5'-3' exoribonuclease 2 homolog [K12619; EC 3.1.13.-]
  hoip (101456846): U4/U6 small nuclear ribonucleoprotein SNU13 [K12845]
  101453249: probable oligoribonuclease [K13288; EC 3.1.-.-]
  sbr (101458215): nuclear RNA export factor 1 [K14284]
  Nxt1 (101451673): NTF2-related export protein [K14285]
  emb (101456358): exportin-1 [K14290]
  111591669: small nucleolar RNA U3 [K14483]
  l(1)G0020 (101459825): N-acetyltransferase 10 [K14521; EC 2.3.1.-]
  Rpp25 (101460553): ribonuclease P protein subunit p25-like protein [K14525; EC 3.1.26.5]
  Rpp20 (101460996): ribonuclease P protein subunit p20 [K14527; EC 3.1.26.5]
  101462394: ribosome assembly protein 1 [K14536; EC 3.6.5.-]
  Ns2 (101451154): nuclear GTP-binding protein [K14537]
  Ns1 (101460188): nuclear GTP-binding protein [K14538]
  Ns3 (101449588): large subunit GTPase 1 [K14539; EC 3.6.1.-]
  Mat89Ba (101458841): U3 small nucleolar RNA-associated protein 22 [K14544]
  101449771: ribosomal RNA-processing protein 7 [K14545]
  101454067: U3 small nucleolar RNA-associated protein 5 [K14546]
  l(3)72Dn (101454113): U3 small nucleolar RNA-associated protein 4 [K14548]
  101452648: U3 small nucleolar RNA-associated protein 15 [K14549]
  l(2)k09022 (101463155): U3 small nucleolar RNA-associated protein 10 [K14550]
  l(2)05287 (101448919): NET1-associated nuclear protein 1 (U3 small nucleolar RNA-associated protein 17) [K14552]
  wcd (101455755): U3 small nucleolar RNA-associated protein 18 [K14553]
  101460749: U3 small nucleolar RNA-associated protein 21 [K14554]
  101449557: U3 small nucleolar RNA-associated protein 13 [K14555]
  101459371: U3 small nucleolar RNA-associated protein 12 [K14556]
  101463552: U3 small nucleolar RNA-associated protein 6 [K14557]
  101458197: periodic tryptophan protein 2 [K14558]
  101457380: U3 small nucleolar RNA-associated protein MPP10 [K14559]
  101448267: U3 small nucleolar ribonucleoprotein protein IMP3 [K14560]
  101454041: U3 small nucleolar ribonucleoprotein protein IMP4 [K14561]
  Fib (101456359): rRNA 2'-O-methyltransferase fibrillarin [K14563; EC 2.1.1.-]
  Nop56 (101449931): nucleolar protein 56 [K14564]
  nop5 (101455275): nucleolar protein 58 [K14565]
  Bka (101462659): U3 small nucleolar RNA-associated protein 24 [K14566]
  101449546: U3 small nucleolar RNA-associated protein 14 [K14567]
  101453607: ribosomal RNA small subunit methyltransferase NEP1 [K14568; EC 2.1.1.260]
  101462567: ribosome biogenesis protein BMS1 [K14569]
  prage (101448693): GATA zinc finger domain-containing protein 7 [K14570; EC 3.1.-.-]
  101460336: RNA exonuclease 1 homolog [K14570; EC 3.1.-.-]
  smid (101459019): ribosome biogenesis ATPase [K14571]
  101462452: midasin [K14572]
  101461440: nucleolar protein 4 [K14573]
  Sbds (101456939): ribosome maturation protein SDO1 [K14574]
  101448673: spermatogenesis-associated protein 5 isoform X1 [K14575]
  Ak6 (101449566): adenylate kinase isoenzyme 6 homolog [K18532; EC 2.7.4.3]
